One subsystem of AGORA2 Paludibacter propionicigenes WB4, a genome-scale metabolic model of Paludibacter propionicigenes WB4, version 2.01: 11 reactions and 9 genes.
Reactions are grouped by the subsystem they have in other AGORA2 strains.

1. 3-methyl-2-oxobutanoate hydroxymethyltransferase, EC 2.1.2.11
   3-methyl-2-oxobutanoate + H2O + 5,10-Methylenetetrahydrofolate → 2-Dehydropantoate + 5,6,7,8-Tetrahydrofolate  (cytoplasm)
   Genes: PALPR_RS04100
   MetaNetX MNXR3626

2. 2 dehydropantoate 2 reductase, EC 1.1.1.169
   2-Dehydropantoate + H+ + NADPH ⇌ NADP+ + (R)-Pantoate  (cytoplasm)
   Genes: PALPR_RS00700 or PALPR_RS04970
   MetaNetX MNXR1788

3. pantothenate synthase, EC 6.3.2.1
   beta-alanine + ATP + (R)-Pantoate → AMP + H+ + (R)-Pantothenate + Diphosphate  (cytoplasm)
   Genes: PALPR_RS06495
   MetaNetX MNXR4088

4. Pantothenate Kinase, EC 2.7.1.33
   ATP + (R)-Pantothenate → D-4-Phosphopantothenate + ADP + H+  (cytoplasm)
   Genes: PALPR_RS06020
   Rhea 16376; KEGG R03018; MetaNetX MNXR103050

5. Phosphopantothenate-Cysteine Ligase, EC 6.3.2.-, 6.3.2.5
   D-4-Phosphopantothenate + ATP + L-cysteine → N-((R)-4-Phosphopantothenoyl)-L-cysteine + AMP + H+ + Diphosphate  (cytoplasm)
   Genes: PALPR_RS04585
   Rhea 25159; KEGG R04230; MetaNetX MNXR103120

6. Phosphopantothenoylcysteine Decarboxylase, EC 4.1.1.36
   N-((R)-4-Phosphopantothenoyl)-L-cysteine + H+ → CO2 + Pantetheine 4-phosphate  (cytoplasm)
   Genes: PALPR_RS04585 and PALPR_RS04585
   Rhea 16796; KEGG R03269; MetaNetX MNXR103098

7. Phosphopantetheine Adenylyltransferase (Ec 2.7.7.3)
   ATP + H+ + Pantetheine 4-phosphate → Dephospho-CoA + Diphosphate  (cytoplasm)
   Genes: PALPR_RS12470
   MetaNetX MNXR4514

8. Dephospho Coenzyme A Kinase, EC 2.7.1.24
   ATP + Dephospho-CoA → ADP + CoA + H+  (cytoplasm)
   Genes: PALPR_RS04205
   Rhea 18248; KEGG R00130; MetaNetX MNXR97762

9. (R)-4-Phosphopantothenate:L-Cysteine Ligase Ec:6.3.2.5
   D-4-Phosphopantothenate + CTP + L-cysteine → N-((R)-4-Phosphopantothenoyl)-L-cysteine + CMP + H+ + Diphosphate  (cytoplasm)
   Genes: PALPR_RS04585
   MetaNetX MNXR4400

10. acyl-carrier protein synthase, EC 2.7.8.7
   apoprotein + CoA → acyl carrier protein + H+ + adenosine 3,5-bismonophosphate(4-)  (cytoplasm)
   MetaNetX MNXR81542

11. [acyl-carrier-protein] phosphodiesterase, EC 3.1.4.14
   acyl carrier protein + H2O → apoprotein + H+ + Pantetheine 4-phosphate  (cytoplasm)
   Genes: PALPR_RS06120
   MetaNetX MNXR81549

Subsystem: CoA synthesis